CMP-3-deoxy-D-manno-octulosonate biosynthesis in Photorhabdus thracensis

Class: Nucleotide-sugar biosynthesis. Proteins placed by automatic annotation (unreviewed entries).

Sub-pathway: CMP-3-deoxy-D-manno-octulosonate from 3-deoxy-D-manno-octulosonate and CTP
Step 1 of 1: 3-deoxy-manno-octulosonate cytidylyltransferase (EC 2.7.7.38). Genes: kdsB (VY86_15845, A0A0F7LRX8)
  3-deoxy-alpha-D-manno-oct-2-ulosonate + CTP = CMP-3-deoxy-beta-D-manno-octulosonate + diphosphate [RHEA:23448]
